Organism: Zea mays
Source: CornCyc table of 20230103 (computationally predicted pathway/genome database)

Reactions in order:
1. dioxygen + myo-inositol => aldehydo-D-glucuronate + H+ + H2O (EC 1.13.99.1)
   enzyme: myo-inositol oxygenase, encoded by Zm00001eb384280
2. aldehydo-D-glucuronate <=> D-glucopyranuronate (spontaneous)
3. D-glucopyranuronate + ATP => α-D-glucuronate 1-phosphate + ADP + H+ (EC 2.7.1.43)
   enzyme: glucuronokinase, encoded by Zm00001eb025800
4. H+ + α-D-glucuronate 1-phosphate + UTP <=> UDP-α-D-glucuronate + diphosphate (EC 2.7.7.44)
   enzyme: glucuronate-1-phosphate uridylyltransferase, encoded by Zm00001eb226930, Zm00001eb272890

Genes (4): Zm00001eb384280, Zm00001eb025800, Zm00001eb226930, Zm00001eb272890

This is the pathway UDP-α-D-glucuronate biosynthesis (from myo-inositol)

Identifier: PWY-4841
Synonyms: UDP-D-GlcA biosynthesis; UDP-D-glucuronic acid biosynthesis; inositol oxidation pathway
Pathway class: Cyclitol Degradation; UDP-sugar Biosynthesis
Linked pathways: UDP-α-D-glucuronate -> UDP-α-D-galacturonate biosynthesis I (from UDP-D-glucuronate) -> UDP-α-D-xylose biosynthesis
Evidence in the reference record: experimental
References: PMID 14976233, 15660207, 11554483, 5570433

Summary (from the reference record of this pathway):
General Background In plants, a large amount of the cell-wall biomass is derived from the precursor UDP-glucuronate (UDP-GlcA) through the complex interconversion of nucleotide sugars (for review see [PMID 15134748]). UDP-GlcA is converted to a number of other sugars including UDP-galacturonate, UDP-xylose and UDP-arabinose. UDP-GlcA is synthesized in plants via two independent routes. The more predominant route involves the direct oxidation of UDP-glucose by UDP-glucose dehydrogenase (see UDP-α-D-glucose + H2O + 2 NAD+ => UDP-α-D-glucuronate + 2 NADH + 3 H+). A second pathway (this pathway) however has been described in plants and relies on the oxygenation of myo-inositol. Free myo-inositol is synthesized from glucose-6-phosphate, phytate or acquired from exogenous sources. Key Notes on the Enzymes: Within the inositol oxygenase pathway, myo-inositol is converted into free GlcA by myo-inositol oxygenase (MIOX, EC 1.13.99.1). This enzyme is a key committing step in the pathway as it catalyzes the thermodynamically irreversible oxygenative cleavage of myo-inositol to GlcA. The second step of the pathway involves the conversion of GlcA into GlcA 1-phosphate. This reaction is catalyzed by a glucuronokinase in the presence of ATP and Mg2+. This catalytic activity has been reported in several plants (for example, Zea mays, Nicotiana tabacum, and Glycine max ). It was first characterized in more detail only in Phaseolus aureus and Lilium longifolium [PMID 192151, 13661996], but work on the latter enzyme eventually allowed for the identification of a full-length functional glucuronokinase in Arabidopsis thaliana [PMID 19951951]. The last step of the pathway is catalyzed by enzymes with UDP-glucuronate pyrophosphate activity. One enzyme partially purified from barley seedlings was shown to catalyze the conversion of GlcA 1-phosphate into UDP-GlcA [PMID 5570433]. The study of this enzyme suggested that the production of UDP-GlcA from myo-inositol might be the predominant route in young barley seedlings. A second enzyme isolated from pea sprouts was also shown to catalyze this reaction. Interestingly, this enzyme was able to convert a wide range of monosaccharides 1-phosphate to their activated UDP-sugar form. This enzyme was postulated to be involved in the formation of UDP-sugars at the end of salvage pathways in higher plants [PMID 15326166].
